Polyamine metabolism > polyamine degradation > FAD-dependent polyamine oxidase activities > polyamine oxidase (PAO5)
Zea mays, MapMan bin assignment (PLAZA 5.0)

Identifier: 8.5.2.3
Parent bin: Polyamine metabolism > polyamine degradation > FAD-dependent polyamine oxidase activities

Genes assigned to this bin (1):
- LOC100383200 (uncharacterized LOC100383200)
